A KEGG organism pathway
Organism: Ruania suaedae (Prokaryotes > Bacteria > Actinomycetota > Ruania)
Derived from the reference map by orthology, which does not show that the pathway is active here.

Reactions
- L-Alanine <=> D-Alanine (R00401, EC 5.1.1.1). Catalysed by alanine racemase: alr (LQF12_12795).
- D-Alanine => D-Alanyl-D-alanine. ATP + 2 D-Alanine <=> ADP + Orthophosphate + D-Alanyl-D-alanine (R01150, EC 6.3.2.4). Catalysed by D-alanine-D-alanine ligase: LQF12_10740, LQF12_16345.
- L-Aspartate <=> D-Aspartate (R00491, EC 5.1.1.13). Catalysed by aspartate racemase: LQF12_11900.
- D-Glutamine => D-Glutamate. D-Glutamine + H2O <=> D-Glutamate + Ammonia (R01579, EC 3.5.1.2). Catalysed by phosphoribosylformylglycinamidine synthase subunit PurQ / glutaminase: purQ (LQF12_14470).
- D-Glutamate => UDP-N-acetylmuramoyl-L-alanyl-D-glutamate. ATP + UDP-N-acetylmuramoyl-L-alanine + D-Glutamate <=> ADP + Orthophosphate + UDP-N-acetylmuramoyl-L-alanyl-D-glutamate (R02783, EC 6.3.2.9). Catalysed by UDP-N-acetylmuramoylalanine--D-glutamate ligase: murD (LQF12_06525).
- L-Glutamate <=> D-Glutamate (R00260, EC 5.1.1.3). Catalysed by glutamate racemase: murI (LQF12_05330).
- LL-2,6-Diaminoheptanedioate <=> meso-2,6-Diaminoheptanedioate (R02735, EC 5.1.1.7). Catalysed by diaminopimelate epimerase: dapF (LQF12_06385).
- meso-2,6-Diaminoheptanedioate => L-Lysine. meso-2,6-Diaminoheptanedioate <=> L-Lysine + CO2 (R00451, EC 4.1.1.20). Catalysed by diaminopimelate decarboxylase: lysA (LQF12_11570), LQF12_03270.

The pathway described above: D-Amino acid metabolism - Ruania suaedae
KEGG pathway rsua00470
Class: Metabolism > Metabolism of other amino acids
